Ether lipid biosynthesis in Accipiter nisus

Class: Glycerolipid metabolism. Proteins placed by automatic annotation (unreviewed entries).

Member: alkylglycerone-phosphate synthase (EC 2.5.1.26). Genes: ENSANIG00000015580.1 (A0A8B9NJX9)
  a long chain fatty alcohol + a 1-acylglycerone 3-phosphate = a 1-O-alkylglycerone 3-phosphate + a long-chain fatty acid + H(+) [RHEA:36171]
